Organism: Escherichia coli Nissle 1917
Source: ECOL316435-WGSCyc 22.0 (computationally predicted pathway/genome database)

Reactions in order:
1. S-methyl-5'-thioadenosine + H2O => S-methyl-5-thio-D-ribose + adenine (EC 3.2.2.16)
   enzyme: 5'-methylthioadenosine nucleosidase) / S-adenosylhomocysteine nucleosidase, encoded by GNBM-3695
2. ATP + S-methyl-5-thio-D-ribose => H+ + ADP + S-methyl-5-thio-α-D-ribose 1-phosphate (EC 2.7.1.100)
   enzyme: 5-methylthioribose kinase, encoded by GNBM-4583

Genes (2): GNBM-3695, GNBM-4583

The pathway described above is: S-methyl-5'-thioadenosine degradation I

Identifier: PWY-6754
Pathway class: S-methyl-5'-thioadenosine Degradation
Evidence: computational
